# Amino acid metabolism > amino acid degradation > aromatic amino acids

Organism: Chenopodium quinoa
Source: MapMan bin assignment (MapMan store resource 546)

Amino acid metabolism > amino acid degradation > aromatic amino acids > aromatic-amino-acid aminotransferase (2):
aur62011602-ra, aur62016417-ra

Amino acid metabolism > amino acid degradation > aromatic amino acids > aromatic amino acid decarboxylase (9):
- aur62008810-ra
- aur62014902-ra
- aur62025133-ra
- aur62025157-ra
- aur62025428-ra
- aur62031110-ra
- aur62033716-ra
- aur62033719-ra
- aur62042693-ra

Amino acid metabolism > amino acid degradation > aromatic amino acids > tyrosine (17):
- aur62004214-ra
- aur62005495-ra
- aur62007350-ra
- aur62012694-ra
- aur62012785-ra
- aur62013634-ra
- aur62018644-ra
- aur62019479-ra
- aur62019513-ra
- aur62021869-ra
- aur62024246-ra
- aur62032505-ra
- aur62036043-ra
- aur62036044-ra
- aur62036125-ra
- aur62036156-ra
- aur62038977-ra

Identifier: 4.6.8
Parent bin: Amino acid metabolism > amino acid degradation
Child terms with annotated genes: Amino acid metabolism > amino acid degradation > aromatic amino acids > aromatic-amino-acid aminotransferase (2); Amino acid metabolism > amino acid degradation > aromatic amino acids > aromatic amino acid decarboxylase (9); Amino acid metabolism > amino acid degradation > aromatic amino acids > tyrosine (17)
